Organism: Anopheles merus. Proteins placed by automatic annotation (unreviewed entries).

Sub-pathway: CTP from cytidine
Step 1 of 3: uridine/cytidine kinase (EC 2.7.1.48). Genes: AMEM013315 (A0A182VDW8)
  uridine + ATP = UMP + ADP + H(+) [RHEA:16825]
  cytidine + ATP = CMP + ADP + H(+) [RHEA:24674]

Not placed at a step:
Other members. Genes: AMEM008135 (A0A182V394)

Pathway: CTP biosynthesis via salvage pathway (pyrimidine metabolism) in Anopheles merus.
